Trafficking of GluR2-containing AMPA receptors

Organism: Mus musculus
Source: Reactome R-MMU-416993

Inferred computationally, by protein orthology, from the curated human pathway; names of forms and residue numbers follow that pathway's proteins.

Part of: Trafficking of AMPA receptors

References, PMID: 18547676

Steps in order, forming a cycle whose starting point here is arbitrary:

Step 1. Trafficking of GluR2-containing AMPA receptors to extrasynaptic sites
GRIP1/GRIP2 [cytosol] + ATP [cytosol] + AP2 complex [endocytic vesicle membrane] + Ca impermeable AMPA receptors [endocytic vesicle membrane] + PICK1 [endocytic vesicle membrane] → GRIP1/GRIP2 [plasma membrane] + PICK1 [plasma membrane] + ADP [cytosol] + Ca impermeable AMPA receptors [plasma membrane] + AP2 complex [endocytic vesicle membrane] + Pi [cytosol]
Catalyst: Activated conventional protein kinase C [plasma membrane], calcium,diacylglycerol-dependent serine/threonine kinase activity (EC 2.7.11.13)
Where:
  GRIP1/GRIP2 = any of GRIP1, GRIP2
  AP2 complex = complex of AP2S1-1, AP2A, AP2B1-1, AP2M1-2 (Ap2m1)
  AP2A = any of AP2A1, AP2A2-3 (Ap2a2)
  Ca impermeable AMPA receptors = any of AMPA receptors containing GluR2 (heteromers), AMPA receptors containing GluR2 (homomers), AMPA receptors containing GluR1 and GluR2
  AMPA receptors containing GluR2 (heteromers) = complex of 2 GRIA2, 2 GRIA4
  AMPA receptors containing GluR2 (homomers) = complex of 4 GRIA2
  AMPA receptors containing GluR1 and GluR2 = complex of 2 GRIA2, 2 GRIA1
  Activated conventional protein kinase C = any of Activated PKC alpha, Activated PKC beta, Activated PKC gamma
  Activated PKC alpha = complex of DAG, 2 Ca2+, PRKCA, PS
  DAG = 1,2-diacyl-sn-glycerol
  PS = 3-sn-phosphatidyl-L-serine
  Activated PKC beta = complex of DAG, 3 Ca2+, PRKCB, PS
  Activated PKC gamma = complex of DAG, PRKCG, 3 Ca2+, PS
References, PMID: 16055064
Leads to: step 2, step 3

Step 2. Trafficking of GluR2-containing AMPA receptors to synapse
GRIP1/GRIP2 [plasma membrane] + PICK1 [plasma membrane] + ATP [cytosol] + Ca impermeable AMPA receptors [plasma membrane] + Pi [cytosol] → GRIP1/GRIP2 [plasma membrane] + PICK1 [plasma membrane] + ADP [cytosol] + Ca impermeable AMPA receptors [plasma membrane]
Catalyst: NSF [cytosol], ATP hydrolysis activity (EC 3.6.1.3)
Negative regulators: TSPAN7:PICK1 [plasma membrane]
Where:
  TSPAN7:PICK1 = complex of TSPAN7, PICK1
References, PMID: 16055064
Leads to: step 3

Step 3. Endocytosis of Ca impermeable AMPA receptors
GRIP1/GRIP2 [plasma membrane] + PICK1 [plasma membrane] + ATP [cytosol] + Ca impermeable AMPA receptors (with phospho GluR2 S880) [plasma membrane] + AP2A [endocytic vesicle membrane] → GRIP1/GRIP2 [cytosol] + ADP [cytosol] + Ca impermeable AMPA receptors [endocytic vesicle membrane] + AP2A [endocytic vesicle membrane] + Pi [cytosol] + PICK1 [endocytic vesicle membrane]
Catalyst: Activated conventional protein kinase C [plasma membrane], calcium,diacylglycerol-dependent serine/threonine kinase activity (EC 2.7.11.13)
Where:
  Ca impermeable AMPA receptors (with phospho GluR2 S880) = any of AMPA receptors (heteromers) with phopho GluR2, AMPA receptors with phopho GluR2 (homomers), AMPA receptors containing GluR1 and Phospho GluR2
  AMPA receptors (heteromers) with phopho GluR2 = complex of 2 GRIA4, 2 p-S880-GRIA2 (Gria2)
  p-S880-GRIA2 (Gria2): with O-phospho-L-serine at 880
  AMPA receptors with phopho GluR2 (homomers) = complex of 4 p-S880-GRIA2 (Gria2)
  AMPA receptors containing GluR1 and Phospho GluR2 = complex of 2 GRIA1, 2 p-S880-GRIA2 (Gria2)
References, PMID: 16055064
Leads to: step 1

Genes (16): Ap2a1, Ap2a2, Ap2b1, Ap2m1, Ap2s1, Gria1, Gria2, Gria4, Grip1, Grip2, Nsf, Pick1, Prkca, Prkcb, Prkcg, Tspan7